A KEGG organism pathway
Organism: Alternaria dauci (Eukaryotes > Fungi > Ascomycetes > Dothideomycetes)
Projected from a reference pathway through KEGG orthologs, so not all of it need apply to this organism.

[Reactions]
  Dolichyl phosphate D-mannose + [Protein]-L-serine => (Man)1 (Ser/Thr)1. Dolichyl phosphate D-mannose + [Protein]-L-serine <=> Dolichyl phosphate + G13027 (R07620, EC 2.4.1.109). Catalysed by dolichyl-phosphate-mannose-protein mannosyltransferase: ACET3X_005440 (96085762), ACET3X_005753 (96086075), ACET3X_006744 (96087066).

This pathway is Mannose type O-glycan biosynthesis - Alternaria dauci.
KEGG pathway adac00515
Class: Metabolism > Glycan biosynthesis and metabolism
